Biotin metabolism - Pseudomonas iranensis
KEGG pathway pie00780
Organism: Pseudomonas iranensis (Prokaryotes > Bacteria > other Gammaproteobacteria > Pseudomonas)
Projected from a reference pathway through KEGG orthologs, so not all of it need apply to this organism.
Only part of this genome's gene assignments is listed here.
Class: Metabolism > Metabolism of cofactors and vitamins

[Pimeloyl-ACP biosynthesis, BioC-BioH pathway, malonyl-ACP => pimeloyl-ACP (module M00572, complete in this genome)]
1) Malonyl-[acyl-carrier protein] => Malonyl-[acp] methyl ester. S-Adenosyl-L-methionine + Malonyl-[acyl-carrier protein] <=> S-Adenosyl-L-homocysteine + Malonyl-[acp] methyl ester (R09543, EC 2.1.1.197). Catalysed by malonyl-CoA O-methyltransferase: bioC (HU724_025845).
2) Malonyl-[acp] methyl ester => 3-Ketoglutaryl-[acp] methyl ester. Malonyl-[acp] methyl ester + Malonyl-[acyl-carrier protein] <=> 3-Ketoglutaryl-[acp] methyl ester + CO2 + Acyl-carrier protein (R10115, EC 2.3.1.179, 2.3.1.41). Catalysed by 3-oxoacyl-[acyl-carrier-protein] synthase I: HU724_003015, fabB (HU724_021090); 3-oxoacyl-[acyl-carrier-protein] synthase II: HU724_003000, fabF (HU724_020260), fabF (HU724_020780).
3) 3-Ketoglutaryl-[acp] methyl ester => 3-Hydroxyglutaryl-[acp] methyl ester. 3-Ketoglutaryl-[acp] methyl ester + NADPH + H+ <=> 3-Hydroxyglutaryl-[acp] methyl ester + NADP+ (R10116, EC 1.1.1.100). Catalysed by 3-oxoacyl-[acyl-carrier protein] reductase: fabG (HU724_003005), HU724_004200, HU724_009515, fabG (HU724_020790), HU724_022460.
4) 3-Hydroxyglutaryl-[acp] methyl ester => Enoylglutaryl-[acp] methyl ester. 3-Hydroxyglutaryl-[acp] methyl ester <=> Enoylglutaryl-[acp] methyl ester + H2O (R10117, EC 4.2.1.59). Catalysed by 3-hydroxyacyl-[acyl-carrier-protein] dehydratase: fabZ (HU724_006400).
5) Enoylglutaryl-[acp] methyl ester => Glutaryl-[acp] methyl ester. Enoylglutaryl-[acp] methyl ester + NADPH + H+ <=> Glutaryl-[acp] methyl ester + NADP+ (R10118, EC 1.3.1.10). Catalysed by enoyl-[acyl-carrier protein] reductase I: HU724_011410.
6) Glutaryl-[acp] methyl ester => 3-Ketopimeloyl-[acp] methyl ester. Glutaryl-[acp] methyl ester + Malonyl-[acyl-carrier protein] <=> 3-Ketopimeloyl-[acp] methyl ester + CO2 + Acyl-carrier protein (R10119, EC 2.3.1.179, 2.3.1.41). Catalysed by 3-oxoacyl-[acyl-carrier-protein] synthase I: HU724_003015, fabB; 3-oxoacyl-[acyl-carrier-protein] synthase II: HU724_003000, fabF.
7) 3-Ketopimeloyl-[acp] methyl ester => 3-Hydroxypimeloyl-[acp] methyl ester. 3-Ketopimeloyl-[acp] methyl ester + NADPH + H+ <=> 3-Hydroxypimeloyl-[acp] methyl ester + NADP+ (R10120, EC 1.1.1.100). Catalysed by 3-oxoacyl-[acyl-carrier protein] reductase: fabG, HU724_004200, HU724_009515, HU724_022460.
8) 3-Hydroxypimeloyl-[acp] methyl ester => Enoylpimeloyl-[acp] methyl ester. 3-Hydroxypimeloyl-[acp] methyl ester <=> Enoylpimeloyl-[acp] methyl ester + H2O (R10121, EC 4.2.1.59). Catalysed by 3-hydroxyacyl-[acyl-carrier-protein] dehydratase: fabZ.
9) Enoylpimeloyl-[acp] methyl ester => Pimeloyl-[acyl-carrier protein] methyl ester. Enoylpimeloyl-[acp] methyl ester + NADPH + H+ <=> Pimeloyl-[acyl-carrier protein] methyl ester + NADP+ (R10122, EC 1.3.1.10). Catalysed by enoyl-[acyl-carrier protein] reductase I: HU724_011410.
10) Pimeloyl-[acyl-carrier protein] methyl ester => Pimeloyl-[acyl-carrier protein]. Pimeloyl-[acyl-carrier protein] methyl ester + H2O <=> Pimeloyl-[acyl-carrier protein] + Methanol (R09725, EC 3.1.1.85). Catalysed by pimeloyl-[acyl-carrier protein] methyl ester esterase: HU724_025850.

[Biotin biosynthesis, pimeloyl-ACP/CoA => biotin (module M00123, complete in this genome)]
1) Pimeloyl-[acyl-carrier protein] => 8-Amino-7-oxononanoate. Pimeloyl-[acyl-carrier protein] + L-Alanine <=> 8-Amino-7-oxononanoate + Acyl-carrier protein + CO2 (R10124, EC 2.3.1.47). Catalysed by 8-amino-7-oxononanoate synthase: bioF (HU724_025855).
2) New starting compound: Pimeloyl-CoA => 8-Amino-7-oxononanoate. Pimeloyl-CoA + L-Alanine <=> 8-Amino-7-oxononanoate + CoA + CO2 (R03210, EC 2.3.1.47). Catalysed by 8-amino-7-oxononanoate synthase: bioF.
3) 8-Amino-7-oxononanoate => 7,8-Diaminononanoate. S-Adenosyl-L-methionine + 8-Amino-7-oxononanoate <=> S-Adenosyl-4-methylthio-2-oxobutanoate + 7,8-Diaminononanoate (R03231, EC 2.6.1.62). Catalysed by adenosylmethionine---8-amino-7-oxononanoate aminotransferase: HU724_026385.
4) 7,8-Diaminononanoate => Dethiobiotin. ATP + 7,8-Diaminononanoate + CO2 <=> ADP + Orthophosphate + Dethiobiotin (R03182, EC 6.3.3.3). Catalysed by dethiobiotin synthetase: bioD (HU724_025840).
5) Dethiobiotin => Biotin. Dethiobiotin + Sulfur donor + 2 S-Adenosyl-L-methionine + 2 e- + 2 H+ <=> Biotin + 2 L-Methionine + 2 5'-Deoxyadenosine (R01078, EC 2.8.1.6). Catalysed by biotin synthase: bioB (HU724_025860).

[Further reactions]
- 8-Amino-7-(carboxyamino)nonanoate => Dethiobiotin. 8-Amino-7-(carboxyamino)nonanoate + ATP <=> Dethiobiotin + ADP + Orthophosphate (R12934, EC 6.3.3.3). Catalysed by dethiobiotin synthetase: bioD.
- Biotin => Biotinyl-5'-AMP. ATP + Biotin <=> Diphosphate + Biotinyl-5'-AMP (R01074, EC 6.3.4.15). Catalysed by BirA family transcriptional regulator, biotin operon repressor / biotin---[acetyl-CoA-carboxylase] ligase: HU724_025450.
- Biotinyl-5'-AMP => Holo-[carboxylase]. Biotinyl-5'-AMP + Apo-[carboxylase] <=> AMP + Holo-[carboxylase] (R05145, EC 6.3.4.15). Catalysed by BirA family transcriptional regulator, biotin operon repressor / biotin---[acetyl-CoA-carboxylase] ligase: HU724_025450.

[Modules complete in this genome]
- Biotin biosynthesis, pimeloyl-ACP/CoA => biotin (M00123)
- Pimeloyl-ACP biosynthesis, BioC-BioH pathway, malonyl-ACP => pimeloyl-ACP (M00572)
